Gluconeogenesis in Segetibacter aerophilus

Class: Carbohydrate biosynthesis. Proteins placed by automatic annotation (unreviewed entries).

Member: glucose-6-phosphate isomerase (EC 5.3.1.9). Genes: pgi (SAE01_09690, A0A512B964)
  alpha-D-glucose 6-phosphate = beta-D-fructose 6-phosphate [RHEA:11816]
Member: triose-phosphate isomerase (EC 5.3.1.1). Genes: tpiA (SAE01_26830, A0A512BEA3)
  D-glyceraldehyde 3-phosphate = dihydroxyacetone phosphate [RHEA:18585]
